One subsystem of EMBL GEMs Pseudogulbenkiania subflava DSM 22618, a genome-scale metabolic model of Pseudogulbenkiania subflava DSM 22618: 33 reactions and 19 genes.
The model file names no subsystems; reactions are grouped by the subsystem or pathway that their identifiers have in BiGG, VMH, KEGG or MetaCyc, so a group may be only a fragment of its pathway.

reaction | equation | compartment | EC | gene rule | PMID
4 aminobutyrate reversible transport in via proton symport | 4-Aminobutanoate [extracellular space] + H+ [extracellular space] ⇌ 4-Aminobutanoate [cytosol] + H+ [cytosol] | several | - | WP_085274648.1 or WP_085277485.1 | -
Acetaldehyde reversible transport | Acetaldehyde [extracellular space] ⇌ Acetaldehyde [cytosol] | several | - | none (spontaneous) | -
L arganine reversible transport via proton symport | L-Arginine [extracellular space] + H+ [extracellular space] → L-Arginine [cytosol] + H+ [cytosol] | several | - | WP_085274904.1 | -
Aspartate transport via proton symport (2 H) | L-Aspartate [extracellular space] + 2 H+ [extracellular space] → L-Aspartate [cytosol] + 2 H+ [cytosol] | several | - | WP_085274748.1 | -
Benzoate transport (diffusion) | Benzoate [extracellular space] ⇌ Benzoate [cytosol] | several | - | none (spontaneous) | -
CO2 transporter via diffusion | CO2 [extracellular space] ⇌ CO2 [cytosol] | several | - | none (spontaneous) | -
D lactate transport via proton symport | H+ [extracellular space] + D-Lactate [extracellular space] ⇌ H+ [cytosol] + D-Lactate [cytosol] | several | - | WP_085275466.1 | -
Ethanolamine transport via diffusion  extracellular | Ethanolamine [extracellular space] ⇌ Ethanolamine [cytosol] | several | - | - | -
Formate transport via diffusion | Formate [extracellular space] ⇌ Formate [cytosol] | several | - | WP_085276419.1 | -
Fumarate transport via proton symport (2 H) | Fumarate [extracellular space] + 2 H+ [extracellular space] → Fumarate [cytosol] + 2 H+ [cytosol] | several | - | WP_085274748.1 | -
D-glucose transport in via proton symport | D-Glucose [extracellular space] + H+ [extracellular space] → D-Glucose [cytosol] + H+ [cytosol] | several | - | WP_085277314.1 | -
Glycolate transport via proton symport, reversible | Glycolate [extracellular space] + H+ [extracellular space] ⇌ Glycolate [cytosol] + H+ [cytosol] | several | - | WP_085275466.1 | -
Glycerol transport via channel | Glycerol [cytosol] ⇌ Glycerol [extracellular space] | several | - | WP_085276812.1 | -
H2O transport via diffusion | H2O [extracellular space] ⇌ H2O [cytosol] | several | - | none (spontaneous) | -
H2St | Hydrogen sulfide [extracellular space] ⇌ Hydrogen sulfide [cytosol] | several | - | none (spontaneous) | -
Potassium reversible transport  via proton symport | H+ [extracellular space] + Potassium [extracellular space] → H+ [cytosol] + Potassium [cytosol] | several | - | WP_085275806.1 | -
Lactose transport via proton symport | H+ [extracellular space] + Lactose [extracellular space] ⇌ H+ [cytosol] + Lactose [cytosol] | several | - | - | -
L lactate reversible transport via proton symport | H+ [extracellular space] + L-Lactate [extracellular space] ⇌ H+ [cytosol] + L-Lactate [cytosol] | several | - | WP_085275466.1 | -
L lysine reversible transport via proton symport | H+ [extracellular space] + L-Lysine [extracellular space] → H+ [cytosol] + L-Lysine [cytosol] | several | - | WP_085275733.1 | -
Malate transport via proton symport (2 H) | 2 H+ [extracellular space] + L-Malate [extracellular space] → 2 H+ [cytosol] + L-Malate [cytosol] | several | - | WP_085274748.1 | -
D mannose transport in via proton symport | H+ [extracellular space] + D-Mannose [extracellular space] → H+ [cytosol] + D-Mannose [cytosol] | several | - | WP_085275201.1 | -
Melibiose transport in via symport | H+ [extracellular space] + Melibiose [extracellular space] → H+ [cytosol] + Melibiose [cytosol] | several | - | - | -
Sodium proton antiporter  HNA is 11 | Sodium [cytosol] + H+ [extracellular space] → H+ [cytosol] + Sodium [extracellular space] | several | - | WP_085275634.1 | -
Ammonia reversible transport | Ammonium [extracellular space] ⇌ Ammonium [cytosol] | several | - | none (spontaneous) | -
O2 transport  diffusion | O2 [extracellular space] ⇌ O2 [cytosol] | several | - | none (spontaneous) | -
Phosphate reversible transport via symport | H+ [extracellular space] + Phosphate [extracellular space] ⇌ H+ [cytosol] + Phosphate [cytosol] | several | - | WP_085274720.1 or WP_085276296.1 | -
L proline reversible transport via proton symport | H+ [extracellular space] + L-Proline [extracellular space] ⇌ H+ [cytosol] + L-Proline [cytosol] | several | - | WP_085274909.1 | -
Putrescine/ornithine antiporter | Ornithine [cytosol] + Putrescine [extracellular space] ⇌ Putrescine [cytosol] + Ornithine [extracellular space] | several | - | WP_085275272.1 | -
Spermidine transport out via proton antiport | Spermidine [cytosol] + H+ [extracellular space] → H+ [cytosol] + Spermidine [extracellular space] | several | - | WP_085276465.1 | -
Succinate transport via proton symport (2 H) | 2 H+ [extracellular space] + Succinate [extracellular space] → 2 H+ [cytosol] + Succinate [cytosol] | several | - | WP_085274748.1 | -
Succinate transport via proton symport | H+ [extracellular space] + Succinate [extracellular space] ⇌ H+ [cytosol] + Succinate [cytosol] | several | - | WP_085274748.1 | -
Uracil transport via facilated diffusion | Uracil [extracellular space] ⇌ Uracil [cytosol] | several | - | WP_085274844.1 | -
Urea transport via facilitate diffusion | Urea [extracellular space] ⇌ Urea [cytosol] | several | - | WP_085274453.1 | -

Subsystem: Transport, extracellular